One subsystem of KBase model GCF_000385565.1, a genome-scale metabolic model of Archaeoglobus sulfaticallidus PM70-1: 9 reactions and 9 genes.
The model file names no subsystems; reactions are grouped by the subsystem or pathway that their identifiers have in BiGG, VMH, KEGG or MetaCyc, so a group may be only a fragment of its pathway.

- 2-Aceto-2-hydroxybutanoate <=> (R)-3-Hydroxy-3-methyl-2-oxopentanoate in the cytosol. (S)-2-Aceto-2-hydroxybutanoate:NADP+ oxidoreductase (isomerizing) (EC 1.1.1.86, 5.4.99.3), encoded by ilvC.
- NADP + 2,3-Dihydroxy-3-methylvalerate <=> NADPH + H+ + (R)-3-Hydroxy-3-methyl-2-oxopentanoate in the cytosol. (R)-2,3-Dihydroxy-3-methylpentanoate:NADP+ oxidoreductase (isomerizing) (EC 1.1.1.86), encoded by ilvC.
- 3-Isopropylmalate <=> H2O + 2-Isopropylmaleate in the cytosol. 3-Isopropylmalate hydro-lyase (EC 4.2.1.33), encoded by (ASULF_RS09230 and ASULF_RS05405) or (ASULF_RS06230 and ASULF_RS02590) or (ASULF_RS02590 and ASULF_RS09230 and ASULF_RS05405 and ASULF_RS06230).
- 2-Isopropylmalate <=> H2O + 2-Isopropylmaleate in the cytosol. 2-Isopropylmalate hydro-lyase (EC 4.2.1.33), encoded by (ASULF_RS09230 and ASULF_RS05405) or (ASULF_RS02590 and ASULF_RS06230) or (ASULF_RS09230 and ASULF_RS06230 and ASULF_RS05405 and ASULF_RS02590).
- NAD + 3-Isopropylmalate <=> NADH + H+ + 2-isopropyl-3-oxosuccinate in the cytosol. 3-Isopropylmalate:NAD+ oxidoreductase (EC 1.1.1.85), encoded by ASULF_RS05400.
- 2,3-Dihydroxy-3-methylvalerate => H2O + 3MOP in the cytosol. (R)-2,3-Dihydroxy-3-methylpentanoate hydro-lyase (EC 4.2.1.9), encoded by ilvD.
- NADP + 2,3-Dihydroxy-isovalerate <=> NADPH + H+ + 2-Oxo-3-hydroxyisovalerate in the cytosol. (R)-2,3-Dihydroxy-3-methylbutanoate:NADP+ oxidoreductase (isomerizing) (EC 1.1.1.86), encoded by ilvC.
- Pyruvate + L-Valine => L-Alanine + 3-Methyl-2-oxobutanoate in the cytosol. L-Valine:pyruvate aminotransferase (EC 2.6.1.66), no gene assigned.
- H2O + Acetyl-CoA + 3-Methyl-2-oxobutanoate => CoA + H+ + 2-Isopropylmalate in the cytosol. acetyl-CoA:3-methyl-2-oxobutanoate C-acetyltransferase (thioester-hydrolysing, carboxymethyl-forming) (EC 2.3.3.13, 4.1.3.12), encoded by ASULF_RS01705 and ASULF_RS00790.

Genes: ASULF_RS01705, ASULF_RS00790, ilvC, ASULF_RS09230, ASULF_RS05405, ASULF_RS06230, ASULF_RS02590, ASULF_RS05400, ilvD

Subsystem: Valine, leucine and isoleucine biosynthesis